Non-homologous end-joining - Bicyclus anynana (squinting bush brown)
KEGG pathway bany03450
Organism: Bicyclus anynana (squinting bush brown) (Eukaryotes > Animals > Insects > Lepidoptera)
The steps and any description are KEGG's general ones. This genome's genes are matched to them by orthology.
Class: Genetic Information Processing > Replication and repair

## Genes
- Irbp (112042950): X-ray repair cross-complementing protein 6 [K10884]
- 112044595: X-ray repair cross-complementing protein 5 [K10885]
- 112044243: DNA ligase 4 isoform X2 [K10777; EC 6.5.1.1]
- 112057364: uncharacterized protein LOC112057364 [K10886]
- rad50 (112046219): DNA repair protein RAD50 [K10866; EC 3.6.-.-]
- mre11 (112051167): double-strand break repair protein MRE11 [K10865]
- Fen1 (112055759): flap endonuclease 1 isoform X1 [K04799; EC 3.1.-.-]
